A KEGG organism pathway
Organism: Flammeovirga kamogawensis (Prokaryotes > Bacteria > Bacteroidota > Flammeovirga)
Projected from a reference pathway through KEGG orthologs, so not all of it need apply to this organism.

[Genes]
  pnp (KM029_13225): polyribonucleotide nucleotidyltransferase [K00962; EC 2.7.7.8]
  ruvC (KM029_05345): crossover junction endodeoxyribonuclease RuvC [K01159; EC 3.1.21.10]
  dnaB (KM029_03090): replicative DNA helicase [K02314; EC 5.6.2.3]
  dnaG (KM029_14785): DNA primase [K02316; EC 2.7.7.101]
  polA (KM029_01320): DNA polymerase I [K02335; EC 2.7.7.7]
  dnaE (KM029_04830): DNA polymerase III subunit alpha [K02337; EC 2.7.7.7]
  dnaN (KM029_02865): DNA polymerase III subunit beta [K02338; EC 2.7.7.7]
  holA (KM029_00450): DNA polymerase III subunit delta [K02340; EC 2.7.7.7]
  KM029_09715: DNA polymerase III subunit delta [K02341; EC 2.7.7.7]
  KM029_00955: GIY-YIG nuclease family protein [K02342; EC 2.7.7.7]
  KM029_02330: 3'-5' exonuclease [K02342; EC 2.7.7.7]
  KM029_04775: 3'-5' exoribonuclease [K02342; EC 2.7.7.7]
  KM029_08995: 3'-5' exoribonuclease [K02342; EC 2.7.7.7]
  KM029_02550: DNA polymerase III subunit gamma/tau [K02343; EC 2.7.7.7]
  KM029_13030: single-stranded DNA-binding protein [K03111]
  KM029_08600: DNA topoisomerase 3 [K03169; EC 5.6.2.1]
  KM029_18030: AAA family ATPase [K03546]
  KM029_18025: exonuclease SbcCD subunit D C-terminal domain-containing protein [K03547]
  ruvA (KM029_00975): Holliday junction branch migration protein RuvA [K03550]
  ruvB (KM029_10340): Holliday junction branch migration DNA helicase RuvB [K03551; EC 5.6.2.4]
  recA (KM029_12695): recombinase RecA [K03553]
  KM029_06980: RecX family transcriptional regulator [K03565]
  recO (KM029_14790): DNA repair protein RecO [K03584]
  recF (KM029_13815): DNA replication and repair protein RecF [K03629]
  recN (KM029_18895): DNA repair protein RecN [K03631]
  KM029_02605: RecQ family ATP-dependent DNA helicase [K03654; EC 5.6.2.4]
  recQ (KM029_12885): DNA helicase RecQ [K03654; EC 5.6.2.4]
  recQ (KM029_16145): DNA helicase RecQ [K03654; EC 5.6.2.4]
  recG (KM029_14675): ATP-dependent DNA helicase RecG [K03655; EC 5.6.2.4]
  KM029_06870: UvrD-helicase domain-containing protein [K03657; EC 5.6.2.4]
  priA (KM029_09595): primosomal protein N' [K04066; EC 5.6.2.4]
  recR (KM029_17060): recombination mediator RecR [K06187]
  recJ (KM029_15750): single-stranded-DNA-specific exonuclease RecJ [K07462; EC 3.1.-.-]

This pathway is Homologous recombination - Flammeovirga kamogawensis.
KEGG pathway fka03440
Class: Genetic Information Processing > Replication and repair
